Organism: Brevibacillus gelatini. Proteins placed by automatic annotation (unreviewed entries).

Sub-pathway: dinitrogen from nitrate
Step 2 of 4: nitrite reductase (NO-forming) (EC 1.7.2.1). Genes: EDM57_09510 (A0A3M8B3C2)
  nitric oxide + Fe(III)-[cytochrome c] + H2O = Fe(II)-[cytochrome c] + nitrite + 2 H(+) [RHEA:15233]

Pathway: nitrate reduction (denitrification) (nitrogen metabolism) in Brevibacillus gelatini.
